Oxidative Phosphorylation in Psychromonas ingrahamii 37
Subsystem of EMBL GEMs Psychromonas ingrahamii 37, a genome-scale metabolic model of Psychromonas ingrahamii 37. It holds 30 reactions and 42 genes.
The model file names no subsystems; reactions are grouped by the subsystem or pathway that their identifiers have in BiGG, VMH, KEGG or MetaCyc, so a group may be only a fragment of its pathway.

reaction | equation | compartment | EC | gene rule | PMID
CYTBD: Cytochrome oxidase bd (ubiquinol-8: 2 protons) | 2 H+ [cytosol] + 0.5 O2 [cytosol] + Ubiquinol-8 [cytosol] => H2O [cytosol] + Ubiquinone-8 [cytosol] + 2 H+ [extracellular space] | several | - | WP_011769131.1 and WP_011769132.1 | -
CYTBDpp: Cytochrome oxidase bd (ubiquinol-8: 2 protons) (periplasm) | 2 H+ [cytosol] + 0.5 O2 [cytosol] + Ubiquinol-8 [cytosol] => H2O [cytosol] + Ubiquinone-8 [cytosol] + 2 H+ [periplasm] | several | - | (WP_011769131.1 and WP_011769132.1) or (WP_011770126.1 and WP_041766313.1) | -
G3PD5: Glycerol-3-phosphate dehydrogenase (ubiquinone-8) | Glycerol 3-phosphate + Ubiquinone-8 => Dihydroxyacetone phosphate + Ubiquinol-8 | cytosol | - | WP_011771471.1 | -
GLCDe: Glucose dehydrogenase (ubiquinone-8 as acceptor) | Ubiquinone-8 [cytosol] + D-Glucose [extracellular space] + H2O [extracellular space] => Ubiquinol-8 [cytosol] + D-Gluconate [extracellular space] + H+ [extracellular space] | several | - | WP_011771339.1 | -
GLCDpp: Glucose dehydrogenase (ubiquinone-8 as acceptor) (periplasm) | Ubiquinone-8 [cytosol] + D-Glucose [periplasm] + H2O [periplasm] => Ubiquinol-8 [cytosol] + D-Gluconate [periplasm] + H+ [periplasm] | several | - | WP_011768732.1 or WP_011771339.1 | -
L_LACD2: L-Lactate dehydrogenase (ubiquinone) | L-Lactate + Ubiquinone-8 => Pyruvate + Ubiquinol-8 | cytosol | 1.1.2.3 | WP_083761792.1 or (WP_011769796.1 and WP_011769797.1 and WP_011770041.1) | -
NADH5: NADH dehydrogenase (ubiquinone-8 ) | H+ + NADH + Ubiquinone-8 => NAD+ + Ubiquinol-8 | cytosol | - | WP_011770313.1 | -
NADPHQR2: NADPH Quinone Reductase (Ubiquinone-8) | H+ + NADPH + Ubiquinone-8 => NADP+ + Ubiquinol-8 | cytosol | - | WP_011771773.1 | -
NADTRHD: NAD transhydrogenase | NAD+ + NADPH => NADH + NADP+ | cytosol | 1.6.1.3 | WP_011768551.1 or (WP_011768978.1 and WP_011768979.1) | -
NO3R1: Nitrate reductase (Ubiquinol-8) | 2 H+ [cytosol] + Nitrate [cytosol] + Ubiquinol-8 [cytosol] => H2O [cytosol] + Nitrite [cytosol] + Ubiquinone-8 [cytosol] + 2 H+ [extracellular space] | several | - | - | -
NTRIR2x: Nitrite Reductase (NADH) | 5 H+ + 3 NADH + Nitrite => 2 H2O + 3 NAD+ + Ammonium | cytosol | 1.7.1.4 | WP_011769425.1 and WP_011769426.1 | -
QRr | H+ + NADPH + Ubiquinone => NADP+ + Ubiquinol | cytosol | - | WP_011770284.1 | -
SUCD4: Succinate dehyrdogenase | FADH2 + Ubiquinone-8 => FAD + Ubiquinol-8 | cytosol | - | WP_011770554.1 and WP_011770555.1 and WP_011770556.1 and WP_011770557.1 | -
TETDHpp3: Tetrathionate Dehydrogenase ubiquinone 8  periplasm | Ubiquinol-8 [cytosol] + Tetrathionate [periplasm] => Ubiquinone-8 [cytosol] + 2 H+ [periplasm] + 2 Thiosulfate [periplasm] | several | - | - | -
THD2: NAD(P) transhydrogenase | NADH [cytosol] + NADP+ [cytosol] + 2 H+ [extracellular space] => 2 H+ [cytosol] + NAD+ [cytosol] + NADPH [cytosol] | several | 1.6.1.1 | WP_011768978.1 and WP_011768979.1 | -
THD2pp: NAD(P) transhydrogenase (periplasm) | NADH [cytosol] + NADP+ [cytosol] + 2 H+ [periplasm] => 2 H+ [cytosol] + NAD+ [cytosol] + NADPH [cytosol] | several | 1.6.1.1 | WP_011768978.1 and WP_011768979.1 | -
TRDR: Thioredoxin reductase (NADPH) | H+ + NADPH + Oxidized thioredoxin => NADP+ + Reduced thioredoxin | cytosol | 1.8.1.9 | WP_011770510.1 or WP_011770594.1 or WP_011770908.1 or (WP_011770510.1 and WP_011770908.1) or (WP_011770510.1 and WP_011771432.1) | -
CYO1a | 2 H+ [cytosol] + 2 Ferricytochrome c [cytosol] + Ubiquinol [cytosol] => 2 H+ [extracellular space] + 2 Ferrocytochrome c C42H53FeN8O6S2 [cytosol] + Ubiquinone [cytosol] | several | - | - | -
CYO1b | 0.5 O2 + 2 Ferrocytochrome c C42H53FeN8O6S2 => H2O + 2 Ferricytochrome c | cytosol | - | (WP_011769341.1 and WP_011769342.1 and WP_011769343.1 and WP_011769344.1) or (WP_011770979.1 and WP_011770980.1 and WP_011770981.1 and WP_011770982.1) | -
CYO1_KT: CYO1 KT | 2 H+ [cytosol] + Ubiquinol-8 [cytosol] + 2 Ferricytochrome c [cytosol] => Ubiquinone-8 [cytosol] + 2 H+ [periplasm] + 2 Ferrocytochrome c C42H53FeN8O6S2 [cytosol] | several | - | WP_011771131.1 and WP_011771132.1 and WP_011771133.1 | -
CYTBD2pp: Cytochrome oxidase bd (menaquinol-8: 2 protons) (periplasm) | 2 H+ [cytosol] + Menaquinol 8 [cytosol] + 0.5 O2 [cytosol] => H2O [cytosol] + Menaquinone 8 [cytosol] + 2 H+ [periplasm] | several | - | WP_011769131.1 and WP_011769132.1 | -
G3PD6: Glycerol-3-phosphate dehydrogenase (menaquinone-8) | Glycerol 3-phosphate + Menaquinone 8 => Dihydroxyacetone phosphate + Menaquinol 8 | cytosol | - | WP_011771471.1 | -
DMSOR1pp: Dimethyl sulfoxide reductase (Menaquinol 8) (periplasm) | Menaquinol 8 [cytosol] + Dimethyl sulfoxide [periplasm] => Menaquinone 8 [cytosol] + Dimethyl sulfide [periplasm] + H2O [periplasm] | several | - | - | -
L_LACD3: L-Lactate dehydrogenase (menaquinone) | L-Lactate + Menaquinone 8 => Menaquinol 8 + Pyruvate | cytosol | 1.1.2.3 | WP_083761792.1 or (WP_011769796.1 and WP_011769797.1 and WP_011770041.1) | -
NADH10: NADH dehydrogenase (menaquinone-8 & 0 protons) | H+ + Menaquinone 8 + NADH => Menaquinol 8 + NAD+ | cytosol | - | WP_011770313.1 | -
FRD7: Fumarate reductase | Fumarate + Ubiquinol-8 => Ubiquinone-8 + Succinate | cytosol | - | WP_011771517.1 and WP_011771518.1 and WP_011771519.1 and WP_011771520.1 | -
SUCDi: Succinate dehydrogenase (irreversible) | Ubiquinone-8 + Succinate => Fumarate + Ubiquinol-8 | cytosol | - | WP_011770554.1 and WP_011770555.1 and WP_011770556.1 and WP_011770557.1 | -
G3PD7: Glycerol-3-phosphate dehydrogenase (demethylmenaquinone-8) | 2-Demethylmenaquinone 8 + Glycerol 3-phosphate => 2-Demethylmenaquinol 8 + Dihydroxyacetone phosphate | cytosol | 1.1.99.5 | WP_011771471.1 | -
TMAOR2pp: Trimethylamine N-oxide reductase (demethylmenaquinol 8) (periplasm) | 2-Demethylmenaquinol 8 [cytosol] + H+ [periplasm] + Trimethylamine N-oxide [periplasm] => 2-Demethylmenaquinone 8 [cytosol] + H2O [periplasm] + Trimethylamine [periplasm] | several | - | - | -
NADH9: NADH dehydrogenase (demethylmenaquinone-8 & 0 protons) | 2-Demethylmenaquinone 8 + H+ + NADH => 2-Demethylmenaquinol 8 + NAD+ | cytosol | - | WP_011770313.1 | -